Nicotinate and nicotinamide metabolism - Bacteroides caccae
KEGG pathway bcac00760
Organism: Bacteroides caccae (Prokaryotes > Bacteria > Bacteroidota > Bacteroides)
Derived from the reference map by orthology, which does not show that the pathway is active here.
Class: Metabolism > Metabolism of cofactors and vitamins

NAD biosynthesis, aspartate => quinolinate => NAD (module M00115, complete in this genome)
(1) L-Aspartate => Iminoaspartate. L-Aspartate + Oxygen <=> Iminoaspartate + Hydrogen peroxide (R00481, EC 1.4.3.16). Catalysed by L-aspartate oxidase: CGC64_03605.
(2) Iminoaspartate => Quinolinate. Quinolinate + 2 H2O + Orthophosphate <=> Iminoaspartate + Glycerone phosphate (R04292, EC 2.5.1.72). Catalysed by quinolinate synthase: CGC64_03400.
(3) Quinolinate => Nicotinate D-ribonucleotide. Nicotinate D-ribonucleotide + Diphosphate + CO2 <=> Quinolinate + 5-Phospho-alpha-D-ribose 1-diphosphate (R03348, EC 2.4.2.19). Catalysed by nicotinate-nucleotide pyrophosphorylase (carboxylating): nadC (CGC64_16070).
(4) Nicotinate D-ribonucleotide <=> Deamino-NAD+. ATP + Nicotinate D-ribonucleotide <=> Diphosphate + Deamino-NAD+ (R03005, EC 2.7.7.18). Catalysed by nicotinate-nucleotide adenylyltransferase: CGC64_17940.
(5) Deamino-NAD+ => NAD+. ATP + Deamino-NAD+ + L-Glutamine + H2O <=> AMP + Diphosphate + NAD+ + L-Glutamate (R00257, EC 6.3.5.1). Catalysed by NAD+ synthase (glutamine-hydrolysing): CGC64_09940.

Further reactions
- Nicotinate D-ribonucleotide <=> Nicotinate. Nicotinate D-ribonucleotide + Diphosphate + ADP + Orthophosphate <=> Nicotinate + 5-Phospho-alpha-D-ribose 1-diphosphate + ATP + H2O + H+ (R01724, EC 6.3.4.21). Catalysed by nicotinate phosphoribosyltransferase: pncB (CGC64_17610).
- Nicotinate D-ribonucleotide => Nicotinate D-ribonucleoside. Nicotinate D-ribonucleotide + H2O <=> Nicotinate D-ribonucleoside + Orthophosphate (R03346, EC 3.1.3.5). Catalysed by 5'-nucleotidase: CGC64_01120; 5'/3'-nucleotidase: CGC64_06820.
- Nicotinate D-ribonucleoside <=> Nicotinate. Nicotinate D-ribonucleoside + Orthophosphate <=> Nicotinate + alpha-D-Ribose 1-phosphate + H+ (R02295, EC 2.4.2.1). Catalysed by purine-nucleoside phosphorylase: CGC64_17335.
- Deamino-NAD+ => Nicotinate D-ribonucleotide. Deamino-NAD+ + H2O <=> AMP + Nicotinate D-ribonucleotide (R03004, EC 3.6.1.22). Catalysed by NAD+ diphosphatase: CGC64_15970.
- NAD+ => Nicotinamide D-ribonucleotide. NAD+ + H2O <=> AMP + Nicotinamide D-ribonucleotide (R00103, EC 3.6.1.22). Catalysed by NAD+ diphosphatase: CGC64_15970.
- Nicotinamide D-ribonucleotide <=> NAD+. ATP + Nicotinamide D-ribonucleotide <=> Diphosphate + NAD+ (R00137, EC 2.7.7.18). Catalysed by nicotinate-nucleotide adenylyltransferase: CGC64_17940.
- NAD+ => NADP+. ATP + NAD+ <=> ADP + NADP+ (R00104, EC 2.7.1.23). Catalysed by NAD+ kinase: CGC64_06290.
- NAD+ => Nicotinamide. NAD+ + Histone N6-acetyl-L-lysine + H2O <=> Nicotinamide + Histone-L-lysine + O-Acetyl-ADP-ribose + H+ (R10633, EC 2.3.1.286). Catalysed by NAD-dependent protein deacetylase/lipoamidase: CGC64_02965.
- NAD+ => Nicotinamide. NAD+ + Protein N6-acetyl-L-lysine + H2O <=> Nicotinamide + Protein lysine + O-Acetyl-ADP-ribose + H+ (R10634, EC 2.3.1.286). Catalysed by NAD-dependent protein deacetylase/lipoamidase: CGC64_02965.
- Nicotinamide D-ribonucleotide => Nicotinamide-beta-riboside. Nicotinamide D-ribonucleotide + H2O <=> Nicotinamide-beta-riboside + Orthophosphate (R02323, EC 3.1.3.5). Catalysed by 5'-nucleotidase: CGC64_01120; 5'/3'-nucleotidase: CGC64_06820.
- Nicotinamide-beta-riboside <=> Nicotinamide. Nicotinamide-beta-riboside + Orthophosphate <=> Nicotinamide + alpha-D-Ribose 1-phosphate (R02294, EC 2.4.2.1). Catalysed by purine-nucleoside phosphorylase: CGC64_17335.

Compounds on the reference map, across all species
NAD+; NADP+; Pyruvate; Succinate; L-Aspartate; Glycerone phosphate; Fumarate; Nicotinamide; Propanoate; Succinate semialdehyde; Nicotinate; 4-Aminobutanoate; Nicotinamide D-ribonucleotide; Nicotine; Deamino-NAD+; 2,3-Dimethylmaleate; 6-Hydroxynicotinate; (S)-6-Hydroxynicotine; 2,5-Dihydroxypyridine; Nicotinate D-ribonucleotide; 6-Hydroxypseudooxynicotine; Maleic acid; Maleamate; Methylitaconate; 1-Methylnicotinamide; 2-Methyleneglutarate; (R)-6-Hydroxynicotine; 2,6-Dihydroxypyridine; Nicotinamide-beta-riboside; 2,3,6-Trihydroxypyridine; (2R,3S)-2,3-Dimethylmalate; Quinolinate; 6-Oxo-1,4,5,6-tetrahydronicotinate; Nicotinurate; Iminoaspartate; Nicotinate D-ribonucleoside; N1-Methyl-2-pyridone-5-carboxamide; N1-Methyl-4-pyridone-5-carboxamide; 1-Methylpyrrolinium; 2,6-Dihydroxynicotinate; 2,6-Dihydroxypseudooxynicotine; 4-Methylaminobutyrate; 2,6-Dihydroxy-N-methylmyosmine; Blue pigment; 2-Formylglutarate; (R)-Nicotine; (S)-2-(Hydroxymethyl)glutarate; N-Formylmaleamic acid; 4-Oxo-1-(3-pyridyl)-1-butanone; 3-Succinoylpyridine; 6-Hydroxy-3-succinoylpyridine; Pseudooxynicotine; 3,3'-Bipyridine-2,2',5,5',6,6'-hexol; 5-(N-Methyl-4,5-dihydro-1H-pyrrol-2-yl)pyridin-2-ol; N-Methylmyosmine

Modules complete in this genome
- NAD biosynthesis, aspartate => quinolinate => NAD (M00115)

Related pathways
- Citrate cycle (TCA cycle); Alanine, aspartate and glutamate metabolism; Pyruvate metabolism; C5-Branched dibasic acid metabolism
